Pathway: IgSF CAM signaling - Oncorhynchus kisutch (coho salmon) (part 1 of 2)
KEGG pathway oki04517
Organism: Oncorhynchus kisutch (coho salmon) (Eukaryotes > Animals > Fishes > other Teleostei)
Genes are placed on KEGG's reference pathway by orthology. The organism may not use every step.

## Interactions and regulation (reference wiring, genes placed by orthology)
* Key: -> activation, -| inhibition, => induced expression, =| repressed expression, --- binding, -+- dissociation, ..> indirect effect, -/- lost interaction, ... state change.
* 109885492 [ANK2] group (109885492 [ANK2], 109887481 [ANK2], 109896512 [ANK2], 109906763 [ANK2], 109884542 [ANK3], 109890001 [ANK3], 109898873 [ANK3]) --- sptbn1 group (sptbn1, sptbn5, sptan1, 109865631 [SPTBN1_4_5], 109872656 [SPTBN1_4_5], 109890026 [SPTBN1_4_5], 109892122 [SPTBN1_4_5], 109899776 [SPTBN1_4_5], 109904770 [SPTBN1_4_5], 109909359 [SPTBN1_4_5], 109873518 [SPTAN], 109872957 [SPTBN2], 109874410 [SPTBN2])
* ptk2ab group (ptk2ab, ptk2aa, 109884792 [PTK2], 109908430 [PTK2]) -> 109866316 [FYN] group (109866316 [FYN], 109900669 [FYN], 109869522 [SRC], 109890307 [SRC], 109891185 [SRC], 109908261 [SRC])
* 109866316 [FYN] group -> rhoca group (rhoca, rhoab, 109868954 [RHOA], 109869057 [RHOA], 109881405 [RHOA], 109891336 [RHOA], 109892807 [RHOA], 109908045 [RHOA])
* 109867269 [F11R]/109872473 [F11R] --- 109867269 [F11R]/109872473 [F11R]
* 109867269 [F11R]/109872473 [F11R] -> rapgef2b/109864853 [RAPGEF2]; the complex of 109871558 [PARD3]/109874536 [PARD3]/109908714 [PARD3] + pard6a group (pard6a, pard6b, 109866874 [PARD6], 109869432 [PARD6], 109875607 [PARD6], 109876516 [PARD6], 109903538 [PARD6], 116359324 [PARD6], 116371816 [PARD6]) + prkci/109874781 [PRKCI]; 109873698 [TJP2]/109883845 [TJP2]/109894960 [TJP2]
* rapgef2b/109864853 [RAPGEF2] -> 116360631 [RAP1B]
* ezrb/109866731 [EZR]/109883067 [EZR] --- 109879555 [ACTB_G1] group (109879555 [ACTB_G1], 109879558 [ACTB_G1], 109879560 [ACTB_G1], 109886207 [ACTB_G1], 109886701 [ACTB_G1], 116352976 [ACTB_G1], 116359935 [ACTB_G1], 116359936 [ACTB_G1], 116362202 [ACTB_G1], 116362203 [ACTB_G1], 116362204 [ACTB_G1])
* nck1b/109884889 [NCK1] -> cdc42 group (cdc42, 109869179 [CDC42], 109883348 [CDC42], 109903633 [CDC42], 109906357 [CDC42], 109907550 [CDC42], 109908139 [CDC42], 116353074 [CDC42]); 109869907 [RAC1]/109877280 [RAC1]/109900051 [RAC1]
* pak1/109904826 [PAK1] -> cdc42 group; 109869907 [RAC1]/109877280 [RAC1]/109900051 [RAC1]
* plcg1/plcg2/109882317 [PLCG1] -> D-myo-Inositol 1,4,5-trisphosphate
* itga5 group (itga5, 109891392 [ITGA5], 109898341 [ITGA5], 109908216 [ITGA5], 109865587 [ITGB3], 109893301 [ITGB3], 109898406 [ITGB3]) --- 109867269 [F11R]/109872473 [F11R]
* 109865735 [ITGAL] group (109865735 [ITGAL], 109882882 [ITGAL], 109883864 [ITGAL], 116355440 [ITGAL], 109865614 [ITGB2], 109870845 [ITGB2]) --- 109867269 [F11R]/109872473 [F11R]
* 109905134 [JAM2] --- 109905134 [JAM2]
* 109905134 [JAM2] -> the complex of 109871558 [PARD3]/109874536 [PARD3]/109908714 [PARD3] + pard6a group + prkci/109874781 [PRKCI]; 109873698 [TJP2]/109883845 [TJP2]/109894960 [TJP2]
* itga4 group (itga4, 109868409 [ITGA4], 109890729 [ITGA4], 109871869 [ITGB1], 109875271 [ITGB1], 109899549 [ITGB1], 109909598 [ITGB1]) --- 109905134 [JAM2]
* slit2 --- 109905862 [ROBO1]/109871645 [ROBO2]/109873266 [ROBO2]
* 109905862 [ROBO1]/109871645 [ROBO2]/109873266 [ROBO2] -> srgap3 group (srgap3, arhgap4b, 109864351 [SRGAP], 109867273 [SRGAP], 109872995 [SRGAP], 109877935 [SRGAP], 109889539 [SRGAP], 109891285 [SRGAP], 109893430 [SRGAP], 109896792 [SRGAP], 116374106 [SRGAP]); 109873830 [ABL1]/109879859 [ABL1]
* 109905862 [ROBO1]/109871645 [ROBO2]/109873266 [ROBO2] -| akt3a group (akt3a, akt2, 109865689 [AKT], 109866261 [AKT], 109872584 [AKT], 109876052 [AKT], 109878741 [AKT], 109889623 [AKT], 109894542 [AKT], 109900814 [AKT], 109903998 [AKT])
* srgap3 group -| cdc42 group; rhoca group
* akt3a group -| 109869785 [GSK3B] group (109869785 [GSK3B], 109870679 [GSK3B], 109890683 [GSK3B], 109906776 [GSK3B]) (phosphorylation)
* cxadr/109873143 [CXADR] --- cxadr/109873143 [CXADR]
* cxadr/109873143 [CXADR] -> 109869032 [AIP3]/109891011 [AIP3]
* 109869032 [AIP3]/109891011 [AIP3] -> 116360631 [RAP1B]
* 109880249 [CNTN1]/109889651 [CNTN1] --- 109869304 [NFASC]
* 109869304 [NFASC] -> 109885492 [ANK2] group; ezrb/109866731 [EZR]/109883067 [EZR]; scn8aa group (scn8aa, 109891189 [SCN8A], 109895278 [SCN8A], 109908334 [SCN8A])
* slit2 --- 109871645 [ROBO2]/109873266 [ROBO2]
* 109871645 [ROBO2]/109873266 [ROBO2] -| nck1b/109884889 [NCK1]
* 109871645 [ROBO2]/109873266 [ROBO2] -> srgap3 group
* srgap3 group -| the complex of myh11a group (myh11a, 109865030 [MYH9s], 109865302 [MYH9s], 109865816 [MYH9s], 109885559 [MYH9s], 109886934 [MYH9s], 109887921 [MYH9s], 109888419 [MYH9s], 109891959 [MYH9s], 109893502 [MYH9s], 109898615 [MYH9s], 116352994 [MYH9s]) + myl12.1 group (myl12.1, 109908789 [MYL12], 109891383 [MYL9], 109891943 [MYL9], 109868957 [MYL6], 109891129 [MYL6], 109895803 [MYL6], 109908313 [MYL6])
* nck1b/109884889 [NCK1] -> the complex of 109864319 [WASL] group (109864319 [WASL], 109866797 [WASL], si:dkey-197j19.6, 109896749 [WASL], 109897775 [WASL]) + pak1 group (pak1, 109905563 [PAK4], 109909010 [PAK4], 109893955 [PAK6], 109900524 [PAK6], 109904527 [PAK6], 109904826 [PAK1], 109884019 [PAK2], 109884501 [PAK2], 109897923 [PAK2], 109902588 [PAK2], 109873276 [PAK3], 109873993 [PAK3], 109866423 [PAK5], 109900967 [PAK5])
* the complex of 109864319 [WASL] group + pak1 group -> 109879555 [ACTB_G1] group
* nphs1 -> nck1b/109884889 [NCK1]
* 109891839 [ASAM]/109909202 [ASAM] --- 109891839 [ASAM]/109909202 [ASAM]
* 109880249 [CNTN1]/109889651 [CNTN1] --- 109880249 [CNTN1]/109889651 [CNTN1]
* 109880249 [CNTN1]/109889651 [CNTN1] -> 109866316 [FYN]/109900669 [FYN]
* 109869304 [NFASC] --- 109880249 [CNTN1]/109889651 [CNTN1]
* ptprz1 group (ptprz1, 109864626 [PTPRZ], 109896759 [PTPRZ], 109897783 [PTPRZ]) --- 109880249 [CNTN1]/109889651 [CNTN1]
* slit2 --- the complex of 109905862 [ROBO1] + robo4/109892867 [ROBO4]
* the complex of 109905862 [ROBO1] + robo4/109892867 [ROBO4] -> cdc42 group; pxn/109878363 [PXN]/109895795 [PXN]; 109904782 [GIT1]/109909367 [GIT1]
* 109904782 [GIT1]/109909367 [GIT1] -| 109882491 [ARF6] group (109882491 [ARF6], 109894477 [ARF6], 109900951 [ARF6], 109904080 [ARF6])
* 109882491 [ARF6] group -> 109869907 [RAC1]/109877280 [RAC1]/109900051 [RAC1]
* pxn/109878363 [PXN]/109895795 [PXN] -| 109882491 [ARF6] group
* cdc42 group -> 109870215 [BAIAP2] group (109870215 [BAIAP2], 109883192 [BAIAP2], 109884480 [BAIAP2], 109884605 [BAIAP2], 109899921 [BAIAP2], 116372112 [BAIAP2])
* 109870215 [BAIAP2] group -> 109879555 [ACTB_G1] group (indirect effect)
* ptprfa group (ptprfa, ptprsb, 109886482 [PTPRD], 109897033 [PTPRD], 109906508 [PTPRD], 109882246 [PTPRF], 109898078 [PTPRF], 109874757 [PTPRS], 109881252 [PTPRS], 109902268 [PTPRS]) --- ptprfa group
* ptprfa group -> ppfia4 group (ppfia4, ppfia2, 109864522 [PPFIA], 109865507 [PPFIA], 109869923 [PPFIA], 109884408 [PPFIA], 109886628 [PPFIA], 109897635 [PPFIA]); the complex of caskin2b group (caskin2b, 109884885 [CASKIN], 109885954 [CASKIN], 109886536 [CASKIN], 109888865 [CASKIN], 109899913 [CASKIN], 116371510 [CASKIN]) + cask group (cask, 109905169 [CASK], 109906751 [CASK], 109906798 [CASK]); 109901700 [TRIO] group (109901700 [TRIO], 109901917 [TRIO], 109903459 [TRIO], 109908624 [TRIO])
* ppfia4 group -> 109867124 [ERC1] group (109867124 [ERC1], 109886068 [ERC1], 109889462 [ERC1], 116360602 [ERC1]); 109877968 [RIMS1] group (109877968 [RIMS1], 109882913 [RIMS1], 109899716 [RIMS1], 109901498 [RIMS1], 109906983 [RIMS1]); 109904782 [GIT1]/109909367 [GIT1]; grip1 group (grip1, grip2b, 109869641 [GRIP], 109881755 [GRIP], 109906953 [GRIP], 116375835 [GRIP])
* 109901700 [TRIO] group -> rhoca group; 109869907 [RAC1]/109877280 [RAC1]/109900051 [RAC1]
* lrfn5b/109893890 [LRFN5] --- ptprfa group
* lrrc4bb --- ptprfa group
* 109879254 [LRRC4C] --- ptprfa/109882246 [PTPRF]/109898078 [PTPRF]
* nphs1 --- nphs1; kirrel1a group (kirrel1a, 109872342 [KIRREL], 109891838 [KIRREL], 109901825 [KIRREL], 109905794 [KIRREL], 109906475 [KIRREL], 109909456 [KIRREL])
* kirrel1a group -> cd2ap/109866421 [CD2AP]; nck1b/109884889 [NCK1]; the complex of 109871558 [PARD3]/109874536 [PARD3]/109908714 [PARD3] + pard6a group + prkci/109874781 [PRKCI]; cask group
* nck1b/109884889 [NCK1] -> 109864319 [WASL] group (indirect effect)
* 109864319 [WASL] group -> arpc5l group (arpc5l, arpc5b, arpc4, actr3b, 109872078 [ARPC5], 109874089 [ARPC5], 109875416 [ARPC5], 109890991 [ARPC4], 109891163 [ARPC4], 109897261 [ARPC4], 109867931 [ARPC3], 109874309 [ARPC3], 109876167 [ARPC1A_B], 109878233 [ARPC1A_B], 116358959 [ARPC1A_B], 116371034 [ARPC1A_B], 116372103 [ARPC1A_B], 116372104 [ARPC1A_B], 109865553 [ACTR3], 109870865 [ACTR3], 109878208 [ACTR3], 109890614 [ACTR3], 109865676 [ACTR2], 109876045 [ACTR2], 109876046 [ACTR2], 109889745 [ACTR2], 109896936 [ACTR2], 109906408 [ACTR2], 109881335 [ARPC2], 109884191 [ARPC2]) (indirect effect)
* arpc5l group -> 109879555 [ACTB_G1] group
* cd2ap/109866421 [CD2AP] -> nphs2 (indirect effect)
* nphs2 -> trpc6b/109873346 [TRPC6]; 109879555 [ACTB_G1] group
* nphs1 -> cd2ap/109866421 [CD2AP]; the complex of 109871558 [PARD3]/109874536 [PARD3]/109908714 [PARD3] + pard6a group + prkci/109874781 [PRKCI]
* kirrel1a group --- nphs1; kirrel1a group
* magi2a/109869032 [AIP3]/109891011 [AIP3] -> 109879555 [ACTB_G1] group
* ntrk3a group (ntrk3a, 109884949 [NTRK3], 109889245 [NTRK3], 116359544 [NTRK3]) --- ptprsb group (ptprsb, 109874757 [PTPRS], 109881252 [PTPRS], 109902268 [PTPRS])
* 109905033 [SLITRK2] --- ptprsb group
* il1rapl1a group (il1rapl1a, 109905940 [IL1RAPL], 109906797 [IL1RAPL], 109910097 [IL1RAPL], 116374138 [IL1RAPL]) --- 109886482 [PTPRD]/109897033 [PTPRD]/109906508 [PTPRD]
* 109886482 [PTPRD]/109897033 [PTPRD]/109906508 [PTPRD] -> mtss1la group (mtss1la, mtss1, 109867674 [MTSS1], 109874334 [MTSS1], 109875841 [MTSS1], 109885436 [MTSS1], 109885437 [MTSS1], 109890640 [MTSS1], 109890755 [MTSS1], 109895284 [MTSS1])
* 109864471 [IL1RAP] --- 109886482 [PTPRD]/109897033 [PTPRD]/109906508 [PTPRD]
* nlgn2a group (nlgn2a, nlgn4xa, 109872974 [NLGN], 109874107 [NLGN], 109875676 [NLGN], 109877790 [NLGN], 109881427 [NLGN], 109890632 [NLGN], 109892658 [NLGN], 109896443 [NLGN], 109897497 [NLGN], 109902902 [NLGN], 109902985 [NLGN], 109910205 [NLGN]) --- 109886482 [PTPRD]/109897033 [PTPRD]/109906508 [PTPRD]
* rhoab group (rhoca, rhoab, 109868954 [RHOA], 109869057 [RHOA], 109881405 [RHOA], 109891336 [RHOA], 109892807 [RHOA], 109908045 [RHOA], 109869907 [RAC1], 109877280 [RAC1], 109900051 [RAC1]) -> ptk2ab group; 109867161 [BCAR1]/109889323 [BCAR1]; pxn/109878363 [PXN]/109895795 [PXN]; mylk2 group (mylk2, mylk4b, 109865537 [MYLK], 109865875 [MYLK], 109870693 [MYLK], 109871935 [MYLK], 109874826 [MYLK], 109886180 [MYLK], 109893329 [MYLK], 109895488 [MYLK], 109898091 [MYLK], 109898432 [MYLK]) (indirect effect)
* rhoab group -> msna group (msna, ezrb, 109876090 [MSN], 109883121 [MSN], 109892593 [MSN], 109869461 [RDX], 109871094 [RDX], 109879436 [RDX], 109890579 [RDX], 109866731 [EZR], 109883067 [EZR]); actn4 group (actn4, 109885513 [ACTN1_4], 109885917 [ACTN1_4], 109905555 [ACTN1_4])
* actn4 group --- 109879555 [ACTB_G1] group
* msna group --- 109879555 [ACTB_G1] group
* prkcab group (prkcab, 109865703 [PRKCA], 109876162 [PRKCA], 109889555 [PRKCA], 116366449 [PRKCB], 109886787 [PRKCG]) -> mapk12a group (mapk12a, mapk13, 109867732 [P38], 109869005 [P38], 109869370 [P38], 109890804 [P38], 109896382 [P38], 109896695 [P38], 109899655 [P38], 109908345 [P38], 109908353 [P38], 109910316 [P38], 109910317 [P38], 109910318 [P38]); mapk10 group (mapk10, 109864614 [JNK], 109865387 [JNK], 109870023 [JNK], 109877945 [JNK], 109878717 [JNK], 109889737 [JNK], 109899560 [JNK]); 109881705 [ERK] group (109881705 [ERK], 109882760 [ERK], 109893105 [ERK], 109898211 [ERK]) (indirect effect)
* slitrk3a/109879732 [SLITRK3]/109905033 [SLITRK2] --- 109886482 [PTPRD]/109897033 [PTPRD]/109906508 [PTPRD]
* lmo7 group (lmo7, 109885852 [LMO7], 109904040 [LMO7], 116371875 [LMO7]) -> 109879555 [ACTB_G1] group
* 116373423 [SSX2IP] -> 109879555 [ACTB_G1] group
* actn4 group -> 109879555 [ACTB_G1] group
* GD1b/D-Galactosyl-N-acetyl-D-galactosaminyl-(N-acetylneuraminyl)-D-galactosyl-D-glucosylceramide/N-Acetylneuraminyl-D-galactosyl-N-acetyl-D-galactosaminyl-(N-acetylneuraminyl)-D-galactosyl-D-glucosylceramide --- 109901655 [MAG]/109901802 [MAG]
* 109901655 [MAG]/109901802 [MAG] -> tuba5 group (tuba5, tubb4ba, tubb6, tubb2b, tubb5, 109867838 [TUBA], 109869028 [TUBA], 109869049 [TUBA], 109878275 [TUBA], 109880105 [TUBA], 109880106 [TUBA], 109882463 [TUBA], 109882464 [TUBA], 109882465 [TUBA], 109882623 [TUBA], 109882624 [TUBA], 109884619 [TUBA], 109884620 [TUBA], 109885347 [TUBA], 109892293 [TUBA], 109892301 [TUBA], 109894595 [TUBA], 109894603 [TUBA], 109908187 [TUBA], 109908278 [TUBA], 109908279 [TUBA], 109908280 [TUBA], 109864711 [TUBB], 109872359 [TUBB], 109874466 [TUBB], 109874730 [TUBB], 109880744 [TUBB], 109887726 [TUBB], 109888006 [TUBB], 109890702 [TUBB], 109895365 [TUBB], 109895747 [TUBB], 109898736 [TUBB], 109899672 [TUBB], 109899837 [TUBB], 109903619 [TUBB], 109905109 [TUBB], 109906653 [TUBB], 109907536 [TUBB], 109908748 [TUBB]); dynll2a group (dynll2a, 109881372 [DYNLL], 109882809 [DYNLL], 109896035 [DYNLL], 109905711 [DYNLL])
* 109900669 [FYN] group (109866316 [FYN], 109900669 [FYN], 109894586 [LCK], 109903960 [LCK]) -> 109910344 [PRKCQ]/109910350 [PRKCQ]; inpp5d/109882016 [SHIP1] (phosphorylation)
* inpp5d/109882016 [SHIP1] -> dok2 (indirect effect)
* 109873225 [NECTIN3]/109906246 [NECTIN4] --- 109873225 [NECTIN3]
* 109874428 [TIGIT] --- 109873225 [NECTIN3]
* 109906246 [NECTIN4] --- 109906246 [NECTIN4]
* cadm1a/109873029 [CADM1]/109873225 [NECTIN3] --- cadm1a/109873029 [CADM1]
* cadm1a/109873029 [CADM1] -> cask group; mpp3b/109888283 [MPP6]
* mpp3b/109888283 [MPP6] -> 109879555 [ACTB_G1] group (indirect effect)
* cask group -> 109879555 [ACTB_G1] group (indirect effect)
* sorbs1/109889775 [SORBS1] -> 109879555 [ACTB_G1] group
* 116360631 [RAP1B] -> iqgap1/109895205 [IQGAP1] (indirect effect)
* cdc42 group -> iqgap1/109895205 [IQGAP1] (indirect effect)
* 109870380 [VCL]/109876120 [VCL]/109899936 [VCL] -> 109879555 [ACTB_G1] group
* 109900345 [CD84]/109901082 [CD84] --- 109900345 [CD84]/109901082 [CD84]
* 109900345 [CD84]/109901082 [CD84] -> si:ch73-264p11.1; ptpn11a group (ptpn11a, 109900589 [PTPN6], 109906269 [PTPN6], 109868136 [PTPN11], 109869218 [PTPN11], 109907910 [PTPN11]); inpp5d/109882016 [SHIP1]; 109874928 [CSK] group (109874928 [CSK], 109880940 [CSK], 109889693 [CSK], 109895319 [CSK])
* si:ch73-264p11.1 -> 109866316 [FYN]/109900669 [FYN]
* 109866316 [FYN]/109900669 [FYN] -> plcg1/plcg2/109882317 [PLCG1] (phosphorylation)
* plcg1/plcg2/109882317 [PLCG1] -> Calcium cation (indirect effect)
* plcg1/plcg2/109882317 [PLCG1] -> 109881705 [ERK] group (indirect effect)
* crtam/109892875 [CRTAM] --- cadm1a/109873029 [CADM1]
* grb2a group (grb2a, 109888563 [GRB2], 109893524 [GRB2], 109898661 [GRB2]) -> 109893005 [LCP2]
* grb2a group -> pik3r1 group (pik3r1, pik3ca, pik3cd, 109872010 [PIK3R1_2_3], 109872194 [PIK3R1_2_3], 109874091 [PIK3R1_2_3], 109874483 [PIK3R1_2_3], 109874924 [PIK3R1_2_3], 109879398 [PIK3R1_2_3], 109884450 [PIK3R1_2_3], 109889124 [PIK3R1_2_3], 109898154 [PIK3R1_2_3], 109902379 [PIK3R1_2_3], 116376685 [PIK3R1_2_3], 109871673 [PIK3CA_B_D], 109874860 [PIK3CA_B_D], zgc:158659, 109904887 [PIK3CA_B_D], 109909476 [PIK3CA_B_D]) (indirect effect)
* pik3r1 group -> akt3a group (indirect effect)
* 109893005 [LCP2] -> vav1 group (vav1, vav3a, 109868347 [VAV], 109874045 [VAV], 109883904 [VAV], 109885250 [VAV]) (indirect effect)
* vav1 group -> plcg1/plcg2/109882317 [PLCG1] (indirect effect)
* 109890696 [CD28] -> pik3r1 group; grb2a group
* pik3r1 group -> pdpk1b/109870140 [PDPK1] (indirect effect)
* pdpk1b/109870140 [PDPK1] -> akt3a group (indirect effect)
* 109873225 [NECTIN3] --- 109874428 [TIGIT]
* 109874428 [TIGIT] -> grb2a group
* grb2a group -> inpp5d/109882016 [SHIP1]
* inpp5d/109882016 [SHIP1] -| map2k1 group (map2k1, map2k2b, map2k2a, 109872320 [MAP2K2], 109897850 [MAP2K2]); pik3r1 group; traf6/116365776 [TRAF6] (indirect effect)

## Genes
* 109865537: myosin light chain kinase, smooth muscle [K00907; EC 2.7.11.18]
* 109865875: myosin light chain kinase, smooth muscle isoform X1 [K00907; EC 2.7.11.18]
* mylk2 (109869410): myosin light chain kinase 2, skeletal/cardiac muscle isoform X1 [K00907; EC 2.7.11.18]
* 109870693: myosin light chain kinase, smooth muscle isoform X1 [K00907; EC 2.7.11.18]
* 109871935: myosin light chain kinase 2, skeletal/cardiac muscle [K00907; EC 2.7.11.18]
* 109874826: myosin light chain kinase 2, skeletal/cardiac muscle isoform X1 [K00907; EC 2.7.11.18]
* mylk4b (109881317): myosin light chain kinase family member 4-like isoform X2 [K00907; EC 2.7.11.18]
* 109886180: myosin light chain kinase 3-like isoform X1 [K00907; EC 2.7.11.18]
* 109893329: myosin light chain kinase, smooth muscle-like [K00907; EC 2.7.11.18]
* 109895488: myosin light chain kinase 3 isoform X1 [K00907; EC 2.7.11.18]
* 109898091: myosin light chain kinase 3-like isoform X1 [K00907; EC 2.7.11.18]
* 109898432: myosin light chain kinase, smooth muscle isoform X1 [K00907; EC 2.7.11.18]
* 109871673: phosphatidylinositol 4,5-bisphosphate 3-kinase catalytic subunit alpha isoform-like [K00922; EC 2.7.1.153]
* 109874860: phosphatidylinositol 4,5-bisphosphate 3-kinase catalytic subunit alpha isoform [K00922; EC 2.7.1.153]
* zgc:158659 (109878486): LOW QUALITY PROTEIN: phosphatidylinositol 4,5-bisphosphate 3-kinase catalytic subunit alpha isoform [K00922; EC 2.7.1.153]
* pik3ca (109902648): phosphatidylinositol 4,5-bisphosphate 3-kinase catalytic subunit alpha isoform isoform X1 [K00922; EC 2.7.1.153]
* 109904887: phosphatidylinositol 4,5-bisphosphate 3-kinase catalytic subunit beta isoform-like [K00922; EC 2.7.1.153]
* pik3cd (109908041): phosphatidylinositol 4,5-bisphosphate 3-kinase catalytic subunit delta isoform isoform X1 [K00922; EC 2.7.1.153]
* 109909476: phosphatidylinositol 4,5-bisphosphate 3-kinase catalytic subunit beta isoform [K00922; EC 2.7.1.153]
* 109882317: 1-phosphatidylinositol 4,5-bisphosphate phosphodiesterase gamma-1-like [K01116; EC 3.1.4.11]
* plcg1 (109884808): 1-phosphatidylinositol 4,5-bisphosphate phosphodiesterase gamma-1 isoform X1 [K01116; EC 3.1.4.11]
* pik3r1 (109868638): phosphatidylinositol 3-kinase regulatory subunit alpha isoform X1 [K02649]
* 109872010: phosphatidylinositol 3-kinase regulatory subunit gamma [K02649]
* 109872194: phosphatidylinositol 3-kinase regulatory subunit gamma-like [K02649]
* 109874091: phosphatidylinositol 3-kinase regulatory subunit alpha-like isoform X5 [K02649]
* 109874483: phosphatidylinositol 3-kinase regulatory subunit gamma [K02649]
* 109874924: phosphatidylinositol 3-kinase regulatory subunit gamma [K02649]
* 109879398: phosphatidylinositol 3-kinase regulatory subunit gamma-like isoform X1 [K02649]
* 109884450: phosphatidylinositol 3-kinase regulatory subunit alpha [K02649]
* 109889124: phosphatidylinositol 3-kinase regulatory subunit gamma [K02649]
* 109898154: phosphatidylinositol 3-kinase regulatory subunit gamma isoform X1 [K02649]
* 109902379: phosphatidylinositol 3-kinase regulatory subunit gamma [K02649]
* 116376685: phosphatidylinositol 3-kinase regulatory subunit alpha-like [K02649]
* 109865703: protein kinase C alpha type-like [K02677; EC 2.7.11.13]
* 109876162: protein kinase C alpha type-like isoform X1 [K02677; EC 2.7.11.13]
* 109889555: protein kinase C alpha type isoform X1 [K02677; EC 2.7.11.13]
* prkcab (116359989): protein kinase C alpha type-like isoform X1 [K02677; EC 2.7.11.13]
* 109869785: glycogen synthase kinase-3 beta isoform X1 [K03083; EC 2.7.11.26]
* 109870679: glycogen synthase kinase-3 beta-like isoform X1 [K03083; EC 2.7.11.26]
* 109890683: glycogen synthase kinase-3 beta isoform X2 [K03083; EC 2.7.11.26]
* 109906776: glycogen synthase kinase-3 beta-like isoform X1 [K03083; EC 2.7.11.26]
* inpp5d (109881931): phosphatidylinositol 3,4,5-trisphosphate 5-phosphatase 1 isoform X1 [K03084; EC 3.1.3.86]
* 109882016: phosphatidylinositol 3,4,5-trisphosphate 5-phosphatase 1-like isoform X1 [K03084; EC 3.1.3.86]
* traf6 (109877755): TNF receptor-associated factor 6 [K03175; EC 2.3.2.27]
* 116365776: TNF receptor-associated factor 6-like [K03175; EC 2.3.2.27]
* fga (109883343): fibrinogen alpha chain [K03903]
* fgb (109885568): fibrinogen beta chain [K03904]
* 109871558: partitioning defective 3 homolog isoform X1 [K04237]
* 109874536: partitioning defective 3 homolog isoform X1 [K04237]
* 109908714: partitioning defective 3 homolog isoform X1 [K04237]
* 109868541: fibroblast growth factor receptor 1-A isoform X1 [K04362; EC 2.7.10.1]
* fgfr1b (109874208): fibroblast growth factor receptor 1-A-like [K04362; EC 2.7.10.1]
* 109879266: fibroblast growth factor receptor 1-A isoform X1 [K04362; EC 2.7.10.1]
* fgfr1a (109895868): fibroblast growth factor receptor 1-A isoform X5 [K04362; EC 2.7.10.1]
* grb2a (109865803): growth factor receptor-bound protein 2-like [K04364]
* 109888563: growth factor receptor-bound protein 2-like [K04364]
* 109893524: growth factor receptor-bound protein 2 [K04364]
* 109898661: growth factor receptor-bound protein 2 isoform X1 [K04364]
* map2k1 (109883542): dual specificity mitogen-activated protein kinase kinase 1 [K04368; EC 2.7.12.2]
* 109872320: dual specificity mitogen-activated protein kinase kinase 2 isoform X2 [K04369; EC 2.7.12.2]
* map2k2b (109874662): dual specificity mitogen-activated protein kinase kinase 2-like [K04369; EC 2.7.12.2]
* 109897850: dual specificity mitogen-activated protein kinase kinase 2-like [K04369; EC 2.7.12.2]
* map2k2a (109902503): dual specificity mitogen-activated protein kinase kinase 2 isoform X1 [K04369; EC 2.7.12.2]
* 109881705: mitogen-activated protein kinase 1 isoform X1 [K04371; EC 2.7.11.24]
* 109882760: mitogen-activated protein kinase 1-like isoform X1 [K04371; EC 2.7.11.24]
* 109893105: mitogen-activated protein kinase 1-like [K04371; EC 2.7.11.24]
* 109898211: mitogen-activated protein kinase 1 [K04371; EC 2.7.11.24]
* 109869907: ras-related C3 botulinum toxin substrate 1 [K04392]
* 109877280: ras-related C3 botulinum toxin substrate 1 isoform X1 [K04392]
* 109900051: ras-related C3 botulinum toxin substrate 1 [K04392]
* 109869179: cell division control protein 42 homolog isoform X1 [K04393]
* 109883348: cell division control protein 42 homolog isoform X1 [K04393]
* cdc42 (109891075): cell division control protein 42 homolog isoform X1 [K04393]
* 109903633: cell division control protein 42 homolog [K04393]
* 109906357: cell division control protein 42 homolog [K04393]
* 109907550: cell division control protein 42 homolog isoform X1 [K04393]
* 109908139: cell division control protein 42 homolog isoform X1 [K04393]
* 116353074: cell division control protein 42 homolog [K04393]
* 109904826: serine/threonine-protein kinase PAK 1 [K04409; EC 2.7.11.1]
* pak1 (109909099): serine/threonine-protein kinase PAK 1 isoform X1 [K04409; EC 2.7.11.1]
* 109884019: serine/threonine-protein kinase PAK 2-like isoform X1 [K04410; EC 2.7.11.1]
* 109884501: serine/threonine-protein kinase PAK 2-like [K04410; EC 2.7.11.1]
* 109897923: serine/threonine-protein kinase PAK 2 isoform X1 [K04410; EC 2.7.11.1]
* 109902588: serine/threonine-protein kinase PAK 2 isoform X1 [K04410; EC 2.7.11.1]
* 109864614: mitogen-activated protein kinase 9 isoform X1 [K04440; EC 2.7.11.24]
* 109865387: mitogen-activated protein kinase 8-like isoform X1 [K04440; EC 2.7.11.24]
* 109870023: mitogen-activated protein kinase 8 isoform X1 [K04440; EC 2.7.11.24]
* 109877945: mitogen-activated protein kinase 10 isoform X1 [K04440; EC 2.7.11.24]
* 109878717: mitogen-activated protein kinase 9 [K04440; EC 2.7.11.24]
* 109889737: mitogen-activated protein kinase 8-like isoform X1 [K04440; EC 2.7.11.24]
* mapk10 (109892306): mitogen-activated protein kinase 10-like isoform X10 [K04440; EC 2.7.11.24]
* 109899560: mitogen-activated protein kinase 8 isoform X2 [K04440; EC 2.7.11.24]
* 109867732: mitogen-activated protein kinase 12 [K04441; EC 2.7.11.24]
* 109869005: mitogen-activated protein kinase 14A isoform X1 [K04441; EC 2.7.11.24]
* 109869370: mitogen-activated protein kinase 12 [K04441; EC 2.7.11.24]
* mapk12a (109889535): mitogen-activated protein kinase 12-like [K04441; EC 2.7.11.24]
* 109890804: mitogen-activated protein kinase 14A-like isoform X3 [K04441; EC 2.7.11.24]
* 109896382: mitogen-activated protein kinase 12-like isoform X1 [K04441; EC 2.7.11.24]
* 109896695: mitogen-activated protein kinase 11 isoform X2 [K04441; EC 2.7.11.24]
* 109899655: mitogen-activated protein kinase 14A [K04441; EC 2.7.11.24]
* mapk13 (109907905): mitogen-activated protein kinase 13 [K04441; EC 2.7.11.24]
* 109908345: mitogen-activated protein kinase 14A isoform X1 [K04441; EC 2.7.11.24]
* 109908353: mitogen-activated protein kinase 14A-like [K04441; EC 2.7.11.24]
* 109910316: mitogen-activated protein kinase 12 isoform X1 [K04441; EC 2.7.11.24]
* 109910317: mitogen-activated protein kinase 11-like isoform X1 [K04441; EC 2.7.11.24]
* 109910318: mitogen-activated protein kinase 12-like [K04441; EC 2.7.11.24]
* 109865689: RAC-gamma serine/threonine-protein kinase [K04456; EC 2.7.11.1]
* 109866261: RAC-alpha serine/threonine-protein kinase isoform X1 [K04456; EC 2.7.11.1]
* akt3a (109870198): RAC-gamma serine/threonine-protein kinase [K04456; EC 2.7.11.1]
* 109872584: RAC-beta serine/threonine-protein kinase [K04456; EC 2.7.11.1]
* 109876052: RAC-beta serine/threonine-protein kinase [K04456; EC 2.7.11.1]
* 109878741: RAC-beta serine/threonine-protein kinase [K04456; EC 2.7.11.1]
* 109889623: RAC-gamma serine/threonine-protein kinase-like [K04456; EC 2.7.11.1]
* 109894542: RAC-alpha serine/threonine-protein kinase [K04456; EC 2.7.11.1]
* 109900814: RAC-alpha serine/threonine-protein kinase isoform X1 [K04456; EC 2.7.11.1]
* 109903998: RAC-alpha serine/threonine-protein kinase isoform X1 [K04456; EC 2.7.11.1]
* akt2 (109905880): RAC-beta serine/threonine-protein kinase [K04456; EC 2.7.11.1]
* 109868954: rho-related GTP-binding protein RhoA-B-like [K04513]
* 109869057: rho-related GTP-binding protein RhoA-C [K04513]
* 109881405: rho-related GTP-binding protein RhoA-C-like [K04513]
* rhoca (109890848): rho-related GTP-binding protein RhoA-D [K04513]
* 109891336: transforming protein RhoA [K04513]
* 109892807: transforming protein RhoA-like [K04513]
* rhoab (109907845): rho-related GTP-binding protein RhoA-B [K04513]
* 109908045: rho-related GTP-binding protein RhoA-C-like isoform X2 [K04513]
* 109869985: amyloid-beta A4 protein-like isoform X1 [K04520]
* 109871012: amyloid-beta A4 protein-like isoform X1 [K04520]
* appa (109890713): amyloid-beta precursor protein isoform X1 [K04520]
* 109906642: amyloid-beta A4 protein-like isoform X1 [K04520]
* 109864471: interleukin 1 receptor accessory protein [K04723]
* scn8aa (109869164): sodium channel protein type 8 subunit alpha isoform X10 [K04840]
* 109891189: sodium channel protein type 8 subunit alpha isoform X1 [K04840]
* 109895278: sodium channel protein type 8 subunit alpha isoform X1 [K04840]
* 109908334: sodium channel protein type 8 subunit alpha-like isoform X1 [K04840]
* 109867786: potassium voltage-gated channel subfamily A member 1-like [K04874]
* 109887184: potassium voltage-gated channel subfamily A member 1 [K04874]
* 109888729: potassium voltage-gated channel subfamily A member 1-like [K04874]
* 116360641: potassium voltage-gated channel subfamily A member 1-like [K04874]
* 109865666: potassium voltage-gated channel subfamily A member 2-like [K04875]
* 109881509: potassium voltage-gated channel subfamily A member 2-like [K04875]
* kcna2b (109884548): potassium voltage-gated channel subfamily A member 2-like [K04875]
* 109890146: potassium voltage-gated channel subfamily A member 2 [K04875]
* 109872714: potassium voltage-gated channel subfamily A member 1-like [K04877]
* 109895034: potassium voltage-gated channel subfamily A member 1-like [K04877]
* 109867715: shaker-related potassium channel tsha2 [K04879]
* 109877349: LOW QUALITY PROTEIN: shaker-related potassium channel tsha2 [K04879]
* 109889660: shaker-related potassium channel tsha2-like [K04879]
* 116369459: shaker-related potassium channel tsha2-like [K04879]
* 109890300: potassium voltage-gated channel subfamily KQT member 2-like [K04927]
* 109897977: potassium voltage-gated channel subfamily KQT member 2 [K04927]
* kcnq2 (109907915): potassium voltage-gated channel subfamily KQT member 2 isoform X1 [K04927]
* kcnq3 (109875462): potassium voltage-gated channel subfamily KQT member 3 [K04928]
* 109873346: short transient receptor potential channel 6-like [K04969]
* trpc6b (109883923): short transient receptor potential channel 6-like isoform X1 [K04969]
* kdr (109898027): vascular endothelial growth factor receptor 2 isoform X1 [K05098; EC 2.7.10.1]
* ntrk3a (109867469): NT-3 growth factor receptor-like isoform X1 [K05101; EC 2.7.10.1]
